L-kynurenine degradation in Dyella choica

Class: Amino-acid degradation. Proteins placed by automatic annotation (unreviewed entries).

Sub-pathway: L-alanine and anthranilate from L-kynurenine
Step 1 of 1: kynureninase (EC 3.7.1.3). Genes: kynU (EKH80_16430, A0A3S0RYT7)
  L-kynurenine + H2O = anthranilate + L-alanine + H(+) [RHEA:16813]
  3-hydroxy-L-kynurenine + H2O = 3-hydroxyanthranilate + L-alanine + H(+) [RHEA:25143]
